Pentose phosphate pathway in Apibacter raozihei HY041

Genome GCF_004014855.1 (Bacteroidota); 6 of 8 orthologous groups present.

- Zwf, Glucose-6-phosphate dehydrogenase (COG0364; EC 1.1.1.49): EOV51_RS12005 (WP_128152769.1, 511 aa)
- Pgl, 6-phosphogluconolactonase (COG0363; EC 3.1.1.31): EOV51_RS11515 (WP_128152676.1, 662 aa), EOV51_RS11520 (WP_128152677.1, 266 aa), EOV51_RS12010 (WP_128152770.1, 241 aa)
- Rpe, Ribulose-5-phosphate 3-epimerase (COG0036; EC 5.1.3.1): EOV51_RS12725 (WP_128152909.1, 218 aa), EOV51_RS13465 (WP_128153052.1, 222 aa)
- RpiB, Ribose 5-phosphate isomerase B (COG0698; EC 5.3.1.6): EOV51_RS06575 (WP_128151102.1, 143 aa), EOV51_RS09160 (WP_128152056.1, 153 aa)
- TktA, Transketolase (COG0021; EC 2.2.1.1): EOV51_RS08525 (WP_128151829.1, 675 aa)
- TalB, Transaldolase (COG0176; EC 2.2.1.2): EOV51_RS08445 (WP_128151798.1, 216 aa), EOV51_RS09815 (WP_128152303.1, 218 aa)
Not found in this genome: Gnd (COG0362), RpiA (COG0120)
